Translation factors in Candidatus Bathyarchaeota archaeon

Genome GCA_020341775.1 (Other_Archaea); 12 of 21 orthologous groups present.

- SUI1, Translation initiation factor 1 (eIF-1/SUI1) (COG0023): JSW72_05375 (UCB61475.1, 102 aa)
- Efp, Translation elongation factor P (EF-P)/translation initiation factor 5A (eIF-5A) (COG0231): JSW72_07860 (UCB60014.1, 131 aa)
- InfA, Translation initiation factor IF-1 (COG0361): JSW72_06775 (UCB59821.1, 103 aa)
- FusA, Translation elongation factor EF-G, a GTPase (COG0480): JSW72_05085 (UCB61420.1, 713 aa)
- InfB, Translation initiation factor IF-2, a GTPase (COG0532): JSW72_01935 (UCB61517.1, 599 aa)
- SUI2, Translation initiation factor 2, alpha subunit (eIF-2alpha) (COG1093): JSW72_08025 (UCB60045.1, 265 aa)
- GCD2, Translation initiation factor 2B subunit, eIF-2B alpha/beta/delta family (COG1184): JSW72_06440 (UCB59763.1, 306 aa)
- eRF1, Peptide chain release factor 1 (eRF1) (COG1503): JSW72_06745 (UCB61589.1, 410 aa)
- TIF6, Translation initiation factor 6 (eIF-6) (COG1976): JSW72_06905 (UCB59846.1, 224 aa)
- EFB1, Translation elongation factor EF-1beta (COG2092): JSW72_07640 (UCB59974.1, 91 aa)
- TEF1, Translation elongation factor EF-1alpha (GTPase) (COG5256): JSW72_05595 (UCB59612.1, 434 aa)
- GCD11, Translation initiation factor 2, gamma subunit (eIF-2gamma, GTPase) (COG5257): JSW72_05490 (UCB61564.1, 411 aa)
Not found in this genome: TufA (COG0050), Pth (COG0193), PrfA (COG0216), Tsf (COG0264), InfC (COG0290), PrfB (COG1186), GCD7 (COG1601), SelB (COG3276), PrfC (COG4108)
